# Ap2a1
Organism: Rattus norvegicus (translated from human by orthology)
Identifier: A0A8I6A4J2

Regulation collected from pathway and interaction resources:
- Signalling regulators without a cited paper, each activates Ap2a1: Ppp2ca, Ppp2cal1, Ppp2r1a, Ppp3ca, Ppp3cb, Ppp3cc [Wang]
- Foxp3 regulates transcription of Ap2a1 [HTRIdb; PMID 20554955]
- Binding partners, no direction known: A0A0G2JSI8 [Cui2007, Wang]; A0A8I5Y9G0 [HINT, HPRD; PMID 12429846, 33961781]; A0A8I5ZWA4 [HINT, LMPID; PMID 33961781, 35271311, 15359277]; A6J6G1 [Cui2007, HPRD, NetPath, SPIKE, Wang; PMID 11302736, 8617812, 12577067, 16189514]; Ap2b1 [HINT, NetPath; PMID 33961781, 35271311, 12577067]; Ap2s1 [HINT, HPRD, NetPath, SPIKE, Wang; PMID 31353312, 33961781, 35271311, 7593184, 12577067, 16189514]; Dek [HPRD, SPIKE; PMID 12595566, 16189514]; Egfr [HINT, NetPath, Wang; PMID 20029029, 7534311, 12577067]; Epn1 [HPRD, NetPath; PMID 9723620]; Eps15 [BioGRID, Cui2007, HINT, HPRD, MPPI, NetPath, SPIKE, Wang; PMID 8662627, 35271311, 9000562, 9049247]; Hip1 [HPRD, SPIKE; PMID 11517213, 11532990]; Itsn1 [BioGRID, HINT; PMID 28484035, 32203420]; Numb [HINT, HPRD, SPIKE; PMID 12942088, 23211419, 17203073]; Picalm [HPRD, Wang; PMID 10436022]; Rit1 [HPRD, SPIKE; PMID 16169070]; Rnps1 [HINT, IntAct, SPIKE; PMID 17353931, 33961781, 17145710]; Smad9 [HPRD, SPIKE; PMID 15231748, 16189514]; Syt3 [HPRD, SPIKE; PMID 7791877, 16189514]; Toe1 [HPRD, SPIKE; PMID 16169070]